Cysteine biosynthesis in Paludibaculum fermentans P105

Genome GCF_015277775.1 (Acidobacteriota); 6 of 8 orthologous groups present.

- CysN, Sulfate adenylyltransferase large subunit (COG2895; EC 2.7.7.4): IRI77_RS19205 (WP_194446656.1, 597 aa), IRI77_RS26700 (WP_194448044.1, 466 aa)
  sulfate + ATP + H(+) = adenosine 5'-phosphosulfate + diphosphate
- CysC, Adenylylsulfate kinase (COG0529; EC 2.7.1.25): IRI77_RS19205 (WP_194446656.1, 597 aa)
  adenosine 5'-phosphosulfate + ATP = 3'-phosphoadenylyl sulfate + ADP + H(+)
- CysH, Phosphoadenylyl sulfate (PAPS) reductase (COG0175; EC 1.8.4.8): IRI77_RS19200 (WP_194446655.1, 299 aa), IRI77_RS26695 (WP_194448043.1, 301 aa), IRI77_RS26705 (WP_194448045.1, 223 aa)
  [thioredoxin]-disulfide + sulfite + adenosine 3',5'-bisphosphate + 2 H(+) = [thioredoxin]-dithiol + 3'-phosphoadenylyl sulfate
- CysI, Sulfite reductase beta subunit (hemoprotein) (COG0155; EC 1.8.1.2): IRI77_RS25340 (WP_194447784.1, 749 aa)
  hydrogen sulfide + 3 NADP(+) + 3 H2O = sulfite + 3 NADPH + 4 H(+)
- CysE, Serine acetyltransferase (COG1045; EC 2.3.1.30): IRI77_RS17090 (WP_194453247.1, 306 aa), IRI77_RS37730 (WP_194453990.1, 193 aa)
  L-serine + acetyl-CoA = O-acetyl-L-serine + CoA
- CysK, Cysteine synthase (COG0031; EC 2.5.1.47): IRI77_RS16970 (WP_194453225.1, 319 aa), IRI77_RS25350 (WP_194447786.1, 316 aa), IRI77_RS29840 (WP_194448612.1, 313 aa), IRI77_RS36360 (WP_194449815.1, 316 aa)
  O-acetyl-L-serine + hydrogen sulfide = L-cysteine + acetate
Not found in this genome: MET3 (COG2046), CysJ (COG0369)
